2-carboxy-1,4-naphthoquinol biosynthesis

Organism: Manihot esculenta
Source: CassavaCyc enzyme list, placed on PMN pathways by enzyme name (computationally predicted pathway/genome database)

Identifier: PWY-5837
Pathway class: 1,4-Dihydroxy-2-Naphthoate Biosynthesis
Part of: superpathway of phylloquinol biosynthesis
Linked pathways: 1,4-dihydroxy-2-naphthoate -> demethylmenaquinol-8 biosynthesis I
Evidence in the reference record: experimental

Summary (from the reference record of this pathway):
2-carboxy-1,4-naphthoquinol is a branch point metabolite leading to the biosynthesis of menaquinone (vitamin K2, in bacteria), phylloquinone (vitamin K1 in plants), and many plant pigments, including some two-ring naphthoquinones (such as lawsone and juglone) and the three-ring anthraquinones (such as alizarin and munjistin). These pigments are mostly found in Rubiaceae, where at least some of them are phytoalexins involved in plant defense. Many of these pigments were used as dyes since the early human history. The benzenoid ring (or A ring) of 1,4-dihydroxy-2-naphthoate is derived from chorismate, derived via the shikimate pathway. The quinone ring (or B ring) is formed by addition of 2-oxoglutarate.

Steps:
1. chorismate => isochorismate (EC 5.4.4.2; ISOCHORSYN-RXN)
   enzyme: isochorismate synthase, encoded by Manes.14G075200
2. H+ + isochorismate + 2-oxoglutarate => (1R,2S,5S,6S)-2-succinyl-5-enolpyruvyl-6-hydroxycyclohex-3-ene-1-carboxylate + CO2 (EC 2.2.1.9; 2.5.1.64-RXN)
   enzyme: 2-succinyl-5-enolpyruvyl-6-hydroxy-3-cyclohexene-1-carboxylate synthase, encoded by Manes.14G092500
3. (1R,2S,5S,6S)-2-succinyl-5-enolpyruvyl-6-hydroxycyclohex-3-ene-1-carboxylate => (1R,6R)-6-hydroxy-2-succinylcyclohexa-2,4-diene-1-carboxylate + pyruvate (EC 4.2.99.20; RXN-9310)
   enzyme: (1R,6R)-2-succinyl-6-hydroxy-2,4-cyclohexadiene-1-carboxylate synthase, encoded by Manes.14G092500
4. (1R,6R)-6-hydroxy-2-succinylcyclohexa-2,4-diene-1-carboxylate => 2-succinylbenzoate + H2O (EC 4.2.1.113; O-SUCCINYLBENZOATE-COA-SYN-RXN)
   enzyme: o-succinylbenzoate synthase, encoded by Manes.14G092500
5. 2-succinylbenzoate + coenzyme A + ATP => 4-(2'-carboxyphenyl)-4-oxobutyryl-CoA + AMP + diphosphate (EC 6.2.1.26; O-SUCCINYLBENZOATE-COA-LIG-RXN)
   no enzyme is linked to this step in the database
6. H+ + 4-(2'-carboxyphenyl)-4-oxobutyryl-CoA => 1,4-dihydroxy-2-naphthoyl-CoA + H2O (EC 4.1.3.36; NAPHTHOATE-SYN-RXN)
   enzyme: 1,4-dihydroxy-2-naphthoyl-CoA synthase, encoded by Manes.13G028800
7. 1,4-dihydroxy-2-naphthoyl-CoA + H2O => H+ + 1,4-dihydroxy-2-naphthoate + coenzyme A (EC 3.1.2.28; RXN-9311)
   enzyme: 1,4-dihydroxy-2-naphthoyl-CoA hydrolase, encoded by Manes.03G213200, Manes.14G092500

Genes (4): Manes.14G075200, Manes.14G092500, Manes.13G028800, Manes.03G213200
